EMBL GEMs Hyalangium minutum DSM 14724: NAD Metabolism
Organism: Hyalangium minutum DSM 14724
4 reactions and 7 genes.
The model file names no subsystems; reactions are grouped by the subsystem or pathway that their identifiers have in BiGG, VMH, KEGG or MetaCyc, so a group may be only a fragment of its pathway.

1. Nicotinamide ribonucleotide phosphohydrolase (NMNHYD), EC 3.1.3.5
   H2O + NMN => Phosphate + N Ribosylnicotinamide C11H15N2O5  (cytosol)
   Genes: WP_044180424.1 or WP_044181659.1 or WP_044186638.1 or WP_044193576.1 or WP_052419674.1 or WP_052419940.1

2. Purine nucleoside phosphorylase (PNP), EC 2.4.2.1
   Phosphate + N Ribosylnicotinamide C11H15N2O5 <=> H+ + Nicotinamide + Alpha-D-Ribose 1-phosphate  (cytosol)
   Genes: WP_044195839.1

3. Nicotinate D-ribonucleotide synthase (ATP) (NICRNS), EC 2.7.1.173
   ATP + Nicotinate D-ribonucleoside => ADP + H+ + Nicotinate D-ribonucleotide  (cytosol)
   Genes: WP_044180424.1 or WP_044181659.1 or WP_044186638.1 or WP_044193576.1

4. 5'-nucleotidase (NT5C), EC 3.1.3.5
   H2O + Nicotinate D-ribonucleotide => Phosphate + Nicotinate D-ribonucleoside  (cytosol)
   Genes: WP_052419674.1 or WP_052419940.1